Mismatch repair - Chlamydia psittaci 6BC
KEGG pathway chp03430
Organism: Chlamydia psittaci 6BC (Prokaryotes > Bacteria > Chlamydiota > Chlamydia)
Projected from a reference pathway through KEGG orthologs, so not all of it need apply to this organism.
Only part of this genome's gene assignments is listed here.
Class: Genetic Information Processing > Replication and repair

DNA mismatch repair (MMR) is a highly conserved biological pathway that plays a key role in maintaining genomic stability. MMR corrects DNA mismatches generated during DNA replication, thereby preventing mutations from becoming permanent in dividing cells. MMR also suppresses homologous recombination and was recently shown to play a role in DNA damage signaling. Defects in MMR are associated with genome-wide instability, predisposition to certain types of cancer including HNPCC, resistance to certain chemotherapeutic agents, and abnormalities in meiosis and sterility in mammalian systems. The Escherichia coli MMR pathway has been extensively studied and is well characterized. In E. coli, the mismatch-activated MutS-MutL-ATP complex licenses MutH to incise the nearest unmethylated GATC sequence. UvrD and an exonuclease generate a gap. This gap is filled by pol III and DNA ligase. The GATC sites are then methylated by Dam. Several human MMR proteins have been identified based on their homology to E. coli MMR proteins. These include human homologs of MutS and MutL. Although E. coli MutS and MutL proteins are homodimers, human MutS and MutL homologs are heterodimers. The role of hemimethylated dGATC sites as a signal for strand discrimination is not conserved from E. coli to human. Human MMR is presumed to be nick-directed in vivo, and is thought to discriminate daughter and template strands using a strand-specific nick.

Genes
- ligA (CPSIT_0657): NAD-dependent DNA ligase [K01972; EC 6.5.1.2]
- dnaE (CPSIT_0085): DNA polymerase III subunit alpha [K02337; EC 2.7.7.7]
- dnaN (CPSIT_0484): DNA polymerase III subunit beta [K02338; EC 2.7.7.7]
- CPSIT_0447: DNA polymerase III subunit delta [K02340; EC 2.7.7.7]
- CPSIT_0097: DNA polymerase III subunit epsilon [K02342; EC 2.7.7.7]
- CPSIT_0416: DNA polymerase III subunit epsilon [K02342; EC 2.7.7.7]
- dnaX (CPSIT_0363): DNA polymerase III subunits gamma and tau [K02343; EC 2.7.7.7]
- CPSIT_0550: DNA polymerase III subunit [K02343; EC 2.7.7.7]
- ssb (CPSIT_0444): single-strand binding family protein [K03111]
- mutS (CPSIT_0881): DNA mismatch repair protein MutS [K03555]
- mutL (CPSIT_1008): DNA mismatch repair protein MutL [K03572]
- xseA (CPSIT_0338): exodeoxyribonuclease VII large subunit [K03601; EC 3.1.11.6]
- CPSIT_0337: exonuclease VII small subunit [K03602; EC 3.1.11.6]
- CPSIT_1045: ATP-dependent DNA helicase [K03657; EC 5.6.2.4]
- recJ (CPSIT_0203): single-stranded-DNA-specific exonuclease [K07462; EC 3.1.-.-]
